MapMan bin: Redox homeostasis > tocopherol biosynthesis > phytol kinase (VTE5)
Species: Calamus simplicifolius
Database: MapMan bin assignment (PLAZA 5.0)
Identifier: 10.6.7
Parent bin: Redox homeostasis > tocopherol biosynthesis

Genes assigned to this bin (2):
- CALSI_Maker00008528
- CALSI_Maker00008747
